Lipid metabolism > glycerolipid biosynthesis > cardiolipin > cardiolipin synthase
Fragaria vesca, MapMan bin assignment (PLAZA 5.0)

Identifier: 5.2.8.1
Parent bin: Lipid metabolism > glycerolipid biosynthesis > cardiolipin

Genes assigned to this bin (1):
- FvH4_3g02430
